(R)-pantothenate biosynthesis in Maritalea myrionectae

Class: Cofactor biosynthesis. Proteins placed by automatic annotation (unreviewed entries).

Sub-pathway: (R)-pantoate from 3-methyl-2-oxobutanoate
Step 1 of 2: 3-methyl-2-oxobutanoate hydroxymethyltransferase (EC 2.1.2.11). Genes: panB (MXMO3_02591, A0A2R4MGL7)
  (6R)-5,10-methylene-5,6,7,8-tetrahydrofolate + 3-methyl-2-oxobutanoate + H2O = 2-dehydropantoate + (6S)-5,6,7,8-tetrahydrofolate [RHEA:11824]

Sub-pathway: (R)-pantothenate from (R)-pantoate and beta-alanine
Step 1 of 1: pantoate--beta-alanine ligase (AMP-forming) (EC 6.3.2.1). Genes: panC (MXMO3_02592, A0A2R4MGT7)
  (R)-pantoate + beta-alanine + ATP = (R)-pantothenate + AMP + diphosphate + H(+) [RHEA:10912]
